Pathway: Butanoate metabolism - Tessaracoccus palaemonis
KEGG pathway tej00650
Organism: Tessaracoccus palaemonis (Prokaryotes > Bacteria > Actinomycetota > Tessaracoccus)
Genes are placed on KEGG's reference pathway by orthology. The organism may not use every step.
Only part of this genome's gene assignments is listed here.
Class: Metabolism > Carbohydrate metabolism

[Reactions]
  Acetyl-CoA <=> Acetoacetyl-CoA. 2 Acetyl-CoA <=> CoA + Acetoacetyl-CoA (R00238, EC 2.3.1.9). Catalysed by acetyl-CoA C-acetyltransferase: KDB89_11350.
  Succinate semialdehyde => Succinate. Succinate semialdehyde + NAD+ + H2O <=> Succinate + NADH + H+ (R00713, EC 1.2.1.16). Catalysed by succinate-semialdehyde dehydrogenase / glutarate-semialdehyde dehydrogenase: KDB89_01735.
  Succinate semialdehyde => Succinate. Succinate semialdehyde + NADP+ + H2O <=> Succinate + NADPH + H+ (R00714, EC 1.2.1.16, 1.2.1.79). Catalysed by succinate-semialdehyde dehydrogenase / glutarate-semialdehyde dehydrogenase: KDB89_01735.
  Succinate <=> Fumarate. Quinone + Succinate <=> Hydroquinone + Fumarate (R02164, EC 1.3.5.1). Catalysed by succinate dehydrogenase flavoprotein subunit: KDB89_05080; succinate dehydrogenase iron-sulfur subunit: KDB89_05085; succinate dehydrogenase cytochrome b subunit: KDB89_05075.
  Pyruvate => Acetyl-CoA. Acetyl-CoA + Formate <=> CoA + Pyruvate (R00212, EC 2.3.1.54). Catalysed by formate C-acetyltransferase: pflB (KDB89_10360).
  Pyruvate => (S)-2-Acetolactate. (S)-2-Acetolactate + CO2 <=> 2 Pyruvate (R00226, EC 2.2.1.6). Catalysed by acetolactate synthase I/II/III large subunit: KDB89_05520; acetolactate synthase I/III small subunit: ilvN (KDB89_05525).
  Pyruvate => Acetyl-CoA. 2 Reduced ferredoxin + Acetyl-CoA + CO2 + 2 H+ <=> 2 Oxidized ferredoxin + Pyruvate + CoA (R01196, EC 1.2.7.1, 1.2.7.11). Catalysed by 2-oxoglutarate/2-oxoacid ferredoxin oxidoreductase subunit alpha: KDB89_10625; 2-oxoglutarate/2-oxoacid ferredoxin oxidoreductase subunit beta: KDB89_10630; pyruvate-ferredoxin/flavodoxin oxidoreductase: nifJ (KDB89_02595).
  Succinyl-CoA <=> Succinate. Succinyl-CoA + Acetate <=> Acetyl-CoA + Succinate (R10343, EC 2.8.3.18). Catalysed by succinyl-CoA:acetate CoA-transferase: KDB89_12355.
